# Exopolysaccharide biosynthesis - Tessaracoccus flavescens
KEGG pathway tfa00543
Organism: Tessaracoccus flavescens (Prokaryotes > Bacteria > Actinomycetota > Tessaracoccus)
Genes are placed on KEGG's reference pathway by orthology. The organism may not use every step.
Class: Metabolism > Glycan biosynthesis and metabolism

## Genes
- BW733_15815: undecaprenyl-phosphate alpha-N-acetylglucosaminyl 1-phosphate transferase [K02851; EC 2.7.8.33, 2.7.8.35]
- BW733_12590: serine O-acetyltransferase [K00640; EC 2.3.1.30]
- BW733_13515: glycosyl transferase family 2 [K16557; EC 2.4.-.-]
